AMP biosynthesis via salvage pathway in Phytophthora fragariae

Class: Purine metabolism. Proteins placed by automatic annotation (unreviewed entries).

Sub-pathway: AMP from adenine
Step 1 of 1: adenine phosphoribosyltransferase (EC 2.4.2.7). Genes: PF005_g2902 (A0A6A3FSP0)
  AMP + diphosphate = 5-phospho-alpha-D-ribose 1-diphosphate + adenine [RHEA:16609]

Sub-pathway: AMP from adenosine
Step 1 of 1: adenosine kinase (EC 2.7.1.20). Genes: PF005_g24550 (A0A6A3W7C0), PF005_g8404 (A0A6A3ZN15)
  adenosine + ATP = AMP + ADP + H(+) [RHEA:20824]
